Ubiquinone and other terpenoid-quinone biosynthesis in unclassified Mitsuokella (metagenomic species pangenome msp_1326)
Subsystem of Gut microbiome atlas model msp_1326, a genome-scale metabolic model of unclassified Mitsuokella (metagenomic species pangenome msp_1326). It holds 7 reactions.
The model file names no subsystems; reactions are grouped by the subsystem or pathway that their identifiers have in BiGG, VMH, KEGG or MetaCyc, so a group may be only a fragment of its pathway.

1. L-Tyrosine:2-oxoglutarate aminotransferase (rxn00527), EC 2.6.1.1, 2.6.1.1, 2.6.1.9, 2.6.1.5, 2.6.1.57, 2.6.1.9
   2-Oxoglutarate + L-Tyrosine <-> L-Glutamate + p-hydroxyphenylpyruvate  (cytosol)

2. rxn03397, EC 2.1.1.-
   S-Adenosyl-L-methionine + 2-Octaprenyl-6-methoxy-1,4-benzoquinone -> S-Adenosyl-homocysteine + H+ + 2-Octaprenyl-3-methyl-6-methoxy-1,4-benzoquinone  (cytosol)

3. Hydroxybenzoate octaprenyltransferase (rxn03893), EC 2.5.1.-
   4-Hydroxybenzoate + Farnesylfarnesylgeraniol -> PPi + 3-Octaprenyl-4-hydroxybenzoate  (cytosol)

4. Octaprenyl-hydroxybenzoate decarboxylase (rxn03393), EC 4.1.1.-
   H+ + 3-Octaprenyl-4-hydroxybenzoate -> CO2 + 2-Octaprenylphenol  (cytosol)

5. rxn04674, EC 2.1.1.-
   S-Adenosyl-L-methionine + Demethylphylloquinone -> S-Adenosyl-homocysteine + H+ + Vitamin K1  (cytosol)

6. s-adenosylmethione:2-demethylmenaquinol methyltransferase (rxn06831), EC 2.1.1.-
   S-Adenosyl-L-methionine + H+ + 2dmmq7 -> S-Adenosyl-homocysteine + mql7  (cytosol)

7. rxn11642, EC 4.1.1.-
   CO2 + 2-Polyprenylphenol <-> H+ + 4-Hydroxy-3-polyprenylbenzoate  (cytosol)